XMP biosynthesis via salvage pathway in Companilactobacillus bobalius DSM 19674

Class: Purine metabolism. Proteins placed by automatic annotation (unreviewed entries).

Sub-pathway: XMP from xanthine
Step 1 of 1: xanthine phosphoribosyltransferase (EC 2.4.2.22). Genes: xpt (FC78_GL002545, A0A0R1KTJ8)
  XMP + diphosphate = xanthine + 5-phospho-alpha-D-ribose 1-diphosphate [RHEA:10800]
